Organism: Mus musculus (translated from human by orthology)
Evidence: text mining, prediction, high-throughput screens or automatic expansion of pathway diagrams; not curated as such by hand

Text-mined or predicted regulation:
Transcription factors without a cited paper, each regulates transcription of [this gene product]: Ctcf, E2f1, Egr1, Esr1, Gata3, Prdm14, Sox2, Stat1, Tfap2c [PAZAR, DoRothEA confidence D]

Target: Tmem132e
Identifier: Q6IEE6
Protein name: Transmembrane protein 132E